One subsystem of 16bestgem Dictyota dichotoma MALE, a genome-scale metabolic model of Dictyota dichotoma: 3 reactions and 11 genes.

1. L-Aspartate-4-semialdehyde:NADP+ oxidoreductase (phosphorylating)
   L-aspartate 4-semialdehyde + phosphate + NADP+ <-> L-aspartyl-4-phosphate + NADPH + H+  (cytosol)
   Genes: D_dichotoma_M_contig2392_8157_1

2. ATP:L-aspartate 4-phosphotransferase
   L-aspartate + ATP -> L-aspartyl-4-phosphate + ADP  (cytosol)
   Genes: (D_dichotoma_M_contig93_20043_1) or (D_dichotoma_M_contig709_17987_1) or (D_dichotoma_M_contig2477_8505_1) or (D_dichotoma_M_contig2075_6686_1) or (D_dichotoma_M_contig3771_12560_1 and D_dichotoma_M_contig93_20043_1) or (D_dichotoma_M_contig2099_6820_1 and D_dichotoma_M_contig414_13518_1)

3. L-Aspartate-4-semialdehyde hydro-lyase (adding pyruvate and
   pyruvate + L-aspartate 4-semialdehyde -> (2S,4S)-4-hydroxy-2,3,4,5-tetrahydrodipicolinate + H2O + H+  (cytosol)
   Genes: (D_dichotoma_M_contig2512_8636_1) or (D_dichotoma_M_contig1034_376_1) or (D_dichotoma_M_contig615_17046_1)

Genes: D_dichotoma_M_contig2392_8157_1, D_dichotoma_M_contig93_20043_1, D_dichotoma_M_contig709_17987_1, D_dichotoma_M_contig2477_8505_1, D_dichotoma_M_contig2075_6686_1, D_dichotoma_M_contig3771_12560_1, D_dichotoma_M_contig2099_6820_1, D_dichotoma_M_contig414_13518_1, D_dichotoma_M_contig2512_8636_1, D_dichotoma_M_contig1034_376_1, D_dichotoma_M_contig615_17046_1

Subsystem: dipicolinate biosynthesis